EMBL GEMs Herbaspirillum seropedicae Z67: Other Amino Acid Metabolism
Organism: Herbaspirillum seropedicae Z67
3 reactions and 4 genes.
The model file names no subsystems; reactions are grouped by the subsystem or pathway that their identifiers have in BiGG, VMH, KEGG or MetaCyc, so a group may be only a fragment of its pathway.

reaction | equation | compartment | EC | gene rule | PMID
Amidase | H2O + Acetamide -> Acetate + Ammonium | cytosol | 3.5.1.4 | ACP92_RS13130 | -
Choline dehydrogenase | Choline + NAD+ -> Betaine aldehyde + H+ + NADH | cytosol | 1.1.1.1 | ACP92_RS23805 or ACP92_RS23950 | -
D amino acid oxidase | D-Alanine + H2O + O2 -> Hydrogen peroxide + Ammonium + Pyruvate | cytosol | 1.4.3.3 | ACP92_RS05665 | -